Pentose and glucuronate interconversion in Tunturiibacter empetritectus

Class: Carbohydrate metabolism. Proteins placed by automatic annotation (unreviewed entries).

Member: glucuronate isomerase (EC 5.3.1.12). Genes: uxaC (HDF08_002112, A0A852VIN3)
  aldehydo-D-galacturonate = keto-D-tagaturonate [RHEA:27702]
  D-glucuronate = D-fructuronate [RHEA:13049]
